1769779.3 (emmamglass/ProbioticsAndWomensHealth): Primary bile acid biosynthesis
Organism: Microbulbifer aggregans
6 reactions and 5 genes.
The model file names no subsystems; reactions are grouped by the subsystem or pathway that their identifiers have in BiGG, VMH, KEGG or MetaCyc, so a group may be only a fragment of its pathway.
The model names genes by KEGG entries, such as cwo:Cwoe_1595. These are probably homologs, not this organism's own genes.

reaction | equation | compartment | EC | gene rule | PMID
3alpha,7alpha-dihydroxy-5beta-cholestanoyl-CoA 25-epimerase | (25R)-3alpha,7alpha-Dihydroxy-5beta-cholestanoyl-CoA <-> (25S)-3alpha,7alpha-Dihydroxy-5beta-cholestanoyl-CoA | cytosol | 5.1.99.4 | cwo:Cwoe_1595 or sphi:TS85_14830 or rmr:Rmar_2199 or micc:AUP74_00508 | -
3alpha,7alpha,12alpha-trihydroxy-5beta-cholestan-26-oyl-CoA25-epimerase | (25R)-3alpha,7alpha,12alpha-Trihydroxy-5beta-cholestan-26-oyl-CoA <-> (25S)-3alpha,7alpha,12alpha-Trihydroxy-5beta-cholestan-26-oyl-CoA | cytosol | 5.1.99.4 | cwo:Cwoe_1595 or sphi:TS85_14830 or rmr:Rmar_2199 or micc:AUP74_00508 | -
Glycochenodeoxycholate amidohydrolase | Glycochenodeoxycholate + H2O <-> Chenodiol + Glycine | cytosol | 3.5.1.24 | mmed:Mame_02196 | -
Glycocholate amidohydrolase | Glycocholate + H2O <-> Cholate + Glycine | cytosol | 3.5.1.24 | mmed:Mame_02196 | -
Taurocholate amidohydrolase | Taurocholate + H2O <-> Taurine + Cholate | cytosol | 3.5.1.24 | mmed:Mame_02196 | -
chenodeoxycholoyltaurine amidohydrolase | Taurochenodeoxycholate + H2O <-> Taurine + Chenodiol | cytosol | 3.5.1.24, 3.5.1.74 | mmed:Mame_02196 | -